Cysteine and methionine metabolism - Streptococcus rubneri
KEGG pathway srun00270
Organism: Streptococcus rubneri (Prokaryotes > Bacteria > Bacilli > Streptococcus)
Projected from a reference pathway through KEGG orthologs, so not all of it need apply to this organism.
Only part of this genome's gene assignments is listed here.
Class: Metabolism > Amino acid metabolism

Methionine biosynthesis, aspartate => homoserine => methionine (module M00017, complete in this genome):
1) L-Aspartate => 4-Phospho-L-aspartate. ATP + L-Aspartate <=> ADP + 4-Phospho-L-aspartate (R00480, EC 2.7.2.4). Catalysed by aspartate kinase: LPB404_02810.
2) 4-Phospho-L-aspartate => L-Aspartate 4-semialdehyde. L-Aspartate 4-semialdehyde + Orthophosphate + NADP+ <=> 4-Phospho-L-aspartate + NADPH + H+ (R02291, EC 1.2.1.11). Catalysed by aspartate-semialdehyde dehydrogenase: LPB404_05500.
3) L-Aspartate 4-semialdehyde <=> L-Homoserine. L-Homoserine + NAD+ <=> L-Aspartate 4-semialdehyde + NADH + H+ (R01773, EC 1.1.1.3). Catalysed by homoserine dehydrogenase: LPB404_06760. Alternatively: L-Homoserine + NADP+ <=> L-Aspartate 4-semialdehyde + NADPH + H+ (R01775, EC 1.1.1.3). Catalysed by homoserine dehydrogenase: LPB404_06760.
4) L-Homoserine <=> O-Succinyl-L-homoserine. Succinyl-CoA + L-Homoserine <=> CoA + O-Succinyl-L-homoserine (R01777, EC 2.3.1.46). Catalysed by homoserine O-succinyltransferase/O-acetyltransferase: metA (LPB404_04820).
5) O-Succinyl-L-homoserine => L-Cystathionine. O-Succinyl-L-homoserine + L-Cysteine <=> L-Cystathionine + Succinate (R03260, EC 2.5.1.48). Catalysed by cystathionine gamma-synthase: LPB404_08065.
6) From the product of step 3: L-Homoserine => O-Phospho-L-homoserine. ATP + L-Homoserine <=> ADP + O-Phospho-L-homoserine (R01771, EC 2.7.1.39). Catalysed by homoserine kinase: thrB (LPB404_06755).
7) O-Phospho-L-homoserine => L-Cystathionine. Reaction R13363.
8) L-Cystathionine => L-Homocysteine. L-Cystathionine + H2O <=> L-Homocysteine + Ammonia + Pyruvate (R01286, EC 4.4.1.13). Catalysed by cysteine-S-conjugate beta-lyase: LPB404_08060.
9) L-Homocysteine => L-Methionine. 5-Methyltetrahydropteroyltri-L-glutamate + L-Homocysteine <=> Tetrahydropteroyltri-L-glutamate + L-Methionine (R04405, EC 2.1.1.14). Catalysed by 5-methyltetrahydropteroyltriglutamate--homocysteine methyltransferase: metE (LPB404_08820).

Cysteine biosynthesis, serine => cysteine (module M00021, complete in this genome):
1) L-Serine <=> O-Acetyl-L-serine. L-Serine + Acetyl-CoA <=> O-Acetyl-L-serine + CoA (R00586, EC 2.3.1.30). Catalysed by serine O-acetyltransferase: cysE (LPB404_09160).
2) O-Acetyl-L-serine + Hydrogen sulfide => L-Cysteine. O-Acetyl-L-serine + Hydrogen sulfide <=> L-Cysteine + Acetate (R00897, EC 2.5.1.47). Catalysed by cysteine synthase: cysK (LPB404_03205).

Cysteine biosynthesis, methionine => cysteine (module M00609, partly present):
1) L-Methionine => S-Adenosyl-L-methionine. Orthophosphate + Diphosphate + S-Adenosyl-L-methionine <=> ATP + L-Methionine + H2O (R00177, EC 2.5.1.6). Catalysed by S-adenosylmethionine synthetase: metK (LPB404_06550).
2) S-Adenosyl-L-methionine => S-Adenosyl-L-homocysteine. Reaction R10404.
3) S-Adenosyl-L-homocysteine => S-Ribosyl-L-homocysteine. S-Adenosyl-L-homocysteine + H2O <=> S-Ribosyl-L-homocysteine + Adenine (R00194, EC 3.2.2.9). Catalysed by adenosylhomocysteine nucleosidase: LPB404_03885.
4) S-Ribosyl-L-homocysteine => L-Homocysteine. S-Ribosyl-L-homocysteine <=> (S)-4,5-Dihydroxypentane-2,3-dione + L-Homocysteine (R01291, EC 4.4.1.21). Catalysed by S-ribosylhomocysteine lyase: LPB404_03135.
5) L-Homocysteine => L-Cystathionine. Reaction R10305.
6) L-Cystathionine <=> L-Cysteine. Reaction R01001.

Further reactions:
- 5'-Methylthioadenosine => 5-Methylthio-D-ribose. 5'-Methylthioadenosine + H2O <=> Adenine + 5-Methylthio-D-ribose (R01401, EC 3.2.2.9). Catalysed by adenosylhomocysteine nucleosidase: LPB404_03885.
- S-Adenosyl-L-methionine => S-Adenosyl-L-homocysteine. S-Adenosyl-L-methionine + DNA cytosine <=> S-Adenosyl-L-homocysteine + 5-Methylcytosine in DNA (R04858, EC 2.1.1.37). Catalysed by DNA (cytosine-5)-methyltransferase 1: LPB404_01375, LPB404_03365.
- L-Homoserine => O-Acetyl-L-homoserine. Acetyl-CoA + L-Homoserine <=> CoA + O-Acetyl-L-homoserine (R01776, EC 2.3.1.31). Catalysed by homoserine O-succinyltransferase/O-acetyltransferase: metA.
- O-Acetyl-L-homoserine => L-Homocysteine. O-Acetyl-L-homoserine + Thiosulfate + Thioredoxin + H+ <=> L-Homocysteine + Sulfite + Thioredoxin disulfide + Acetate (R02026). Catalysed by cystathionine gamma-synthase: LPB404_08065.
- O-Acetyl-L-homoserine => L-Cystathionine. O-Acetyl-L-homoserine + L-Cysteine <=> L-Cystathionine + Acetate (R03217, EC 2.5.1.48). Catalysed by cystathionine gamma-synthase: LPB404_08065.
- O-Succinyl-L-homoserine => 2-Oxobutanoate. O-Succinyl-L-homoserine + H2O <=> 2-Oxobutanoate + Succinate + Ammonia (R00999, EC 2.5.1.48). Catalysed by cystathionine gamma-synthase: LPB404_08065.
- 2-Oxobutanoate <=> (S)-2-Aminobutanoate. (S)-2-Aminobutanoate + 2-Oxoglutarate <=> 2-Oxobutanoate + L-Glutamate (R10991, EC 2.6.1.42). Catalysed by branched-chain amino acid aminotransferase: LPB404_05345.
- (S)-2-Aminobutanoate => gamma-L-Glutamyl-L-2-aminobutyrate. ATP + L-Glutamate + (S)-2-Aminobutanoate <=> ADP + Orthophosphate + gamma-L-Glutamyl-L-2-aminobutyrate (R10993, EC 6.3.2.2). Catalysed by glutamate---cysteine ligase: gshAB (LPB404_00175), gshAB (LPB404_02585).
- O-Succinyl-L-homoserine => L-Homocysteine. O-Succinyl-L-homoserine + Hydrogen sulfide <=> L-Homocysteine + Succinate (R01288, EC 2.5.1.48). Catalysed by cystathionine gamma-synthase: LPB404_08065.
- L-Cysteine <=> Pyruvate. L-Cysteine + H2O <=> Hydrogen sulfide + Pyruvate + Ammonia (R00782, EC 4.4.1.13). Catalysed by cysteine-S-conjugate beta-lyase: LPB404_08060.
- Mercaptopyruvate => 3-Mercaptolactate. 3-Mercaptolactate + NAD+ <=> Mercaptopyruvate + NADH + H+ (R03104, EC 1.1.1.27). Catalysed by L-lactate dehydrogenase: LPB404_05375.
- L-Cystine => Thiocysteine. L-Cystine + H2O <=> Pyruvate + Ammonia + Thiocysteine (R02408, EC 4.4.1.13). Catalysed by cysteine-S-conjugate beta-lyase: LPB404_08060.
- L-Serine => Dehydroalanine. L-Serine <=> Dehydroalanine + H2O (R00590, EC 4.3.1.17). Catalysed by L-serine dehydratase: sdaAB (LPB404_00680), sdaAA (LPB404_00685).
- O-Phospho-L-serine => L-Cysteine. O-Phospho-L-serine + Hydrogen sulfide <=> L-Cysteine + Orthophosphate (R07274, EC 2.5.1.47). Catalysed by cysteine synthase: cysK.
- L-Methionine S-oxide => L-Methionine. L-Methionine + Thioredoxin disulfide + H2O <=> L-Methionine S-oxide + Thioredoxin (R02025, EC 1.8.4.14). Catalysed by L-methionine (R)-S-oxide reductase: LPB404_04650.

Modules complete in this genome:
- Cysteine biosynthesis, serine => cysteine (M00021)
- Methionine biosynthesis, aspartate => homoserine => methionine (M00017)
